Base excision repair - Vibrio nigripulchritudo
KEGG pathway vni03410
Organism: Vibrio nigripulchritudo (Prokaryotes > Bacteria > other Gammaproteobacteria > Vibrio)
Projected from a reference pathway through KEGG orthologs, so not all of it need apply to this organism.
Class: Genetic Information Processing > Replication and repair

Genes:
* VIBNI_A0903: putative EndoIII-related endonuclease [K10773; EC 3.2.2.-, 4.2.99.18]
* ung (VIBNI_A0294): uracil-DNA-glycosylase [K03648; EC 3.2.2.27]
* mutY (VIBNI_A0046): A/G-specific adenine glycosylase [K03575; EC 3.2.2.31]
* mutM (VIBNI_A3695): Formamidopyrimidine-DNA glycosylase [K10563; EC 3.2.2.23, 4.2.99.18]
* VIBNI_B0940: putative Ada, Adenosine deaminase domain fused with AlkA, 3-methyladenine DNA glycosylase/8-oxoguanine DNA glycosylase protein [K13529; EC 3.2.2.21]
* tag (VIBNI_A1367): 3-methyladenine DNA glycosylase 1 [K01246; EC 3.2.2.20]
* tag (VIBNI_B0781): DNA-3-methyladenine glycosylase 1 [K01246; EC 3.2.2.20]
* xthA (VIBNI_A2201): Exodeoxyribonuclease III [K01142; EC 3.1.11.2]
* nfo (VIBNI_A0292): Endonuclease 4 [K01151; EC 3.1.21.2]
* polA (VIBNI_A3404): DNA polymerase I [K02335; EC 2.7.7.7]
* recJ (VIBNI_A0319): Single-stranded-DNA-specific exonuclease recJ [K07462; EC 3.1.-.-]
* ligA (VIBNI_A2621): DNA ligase [K01972; EC 6.5.1.2]
